One subsystem of EMBL GEMs Spirochaeta cellobiosiphila DSM 17781, a genome-scale metabolic model of Spirochaeta cellobiosiphila DSM 17781: 88 reactions and 12 genes.
The model file names no subsystems; reactions are grouped by the subsystem or pathway that their identifiers have in BiGG, VMH, KEGG or MetaCyc, so a group may be only a fragment of its pathway.

- 2-Acyl-sn-glycero-3-phosphoethanolamine (n-C16:0) + ATP + Hexadecanoate (n-C16:0) => AMP + Phosphatidylethanolamine (dihexadecanoyl, n-C16:0) + Diphosphate in the cytosol. 2-acyl-glycerophospho-ethanolamine acyltransferase (n-C16:0) (EC 2.3.1.40), encoded by WP_028974817.1.
- 2-Acyl-sn-glycero-3-phosphoglycerol (n-C16:0) + ATP + Hexadecanoate (n-C16:0) => AMP + Phosphatidylglycerol (dihexadecanoyl, n-C16:0) + Diphosphate in the cytosol. 2-acyl-glycerophospho-glycerol acyltransferase (n-C16:0), encoded by WP_028974817.1.
- Dodecanoyl-ACP (n-C12:0ACP) + H+ + Phosphate => Acyl carrier protein + Dodecanoly-phosphate (n-C12:0) in the cytosol. Acyl-(acyl carrier protein):phosphate acyltransferase (C12:0), no gene assigned.
- Dodecanoly-phosphate (n-C12:0) + H2O => Dodecanoate (n-C12:0) + 2 H+ + Phosphate in the cytosol. Acylphosphatase (C12:0), encoded by WP_028972742.1.
- 2-Acyl-sn-glycero-3-phosphoethanolamine (n-C12:0) + ATP + Dodecanoate (n-C12:0) => AMP + Phosphatidylethanolamine (didodecanoyl, n-C12:0) + Diphosphate in the cytosol. 2-acyl-glycerophospho-ethanolamine acyltransferase (n-C12:0), encoded by WP_028974817.1.
- 2-Acyl-sn-glycero-3-phosphoglycerol (n-C12:0) + ATP + Dodecanoate (n-C12:0) => AMP + Phosphatidylglycerol (didodecanoyl, n-C12:0) + Diphosphate in the cytosol. 2-acyl-glycerophospho-glycerol acyltransferase (n-C12:0), encoded by WP_028974817.1.
- 1,2-Diacyl-sn-glycerol (didodecanoyl, n-C12:0) + ATP => ADP + H+ + 1,2-didodecanoyl-sn-glycerol 3-phosphate in the cytosol. Diacylglycerol kinase (n-C12:0), encoded by WP_028972491.1.
- CTP + H+ + 1,2-didodecanoyl-sn-glycerol 3-phosphate => CDP-1,2-didodecanoylglycerol + Diphosphate in the cytosol. CDP-diacylglycerol synthetase (n-C12:0) (EC 2.7.7.41), encoded by WP_028973148.1 or WP_083963650.1.
- CDP-1,2-didodecanoylglycerol + Glycerol 3-phosphate => CMP + H+ + Phosphatidylglycerophosphate (didodecanoyl, n-C12:0) in the cytosol. Phosphatidylglycerol synthase (n-C12:0) (EC 2.7.8.5), encoded by WP_028973048.1.
- 1,2-Diacyl-sn-glycerol (ditetradecanoyl, n-C14:0) + ATP => ADP + H+ + 1,2-ditetradecanoyl-sn-glycerol 3-phosphate in the cytosol. Diacylglycerol kinase (n-C14:0), encoded by WP_028972491.1.
- CTP + H+ + 1,2-ditetradecanoyl-sn-glycerol 3-phosphate => CDP-1,2-ditetradecanoylglycerol + Diphosphate in the cytosol. CDP-diacylglycerol synthetase (n-C14:0) (EC 2.7.7.41), encoded by WP_028973148.1 or WP_083963650.1.
- CDP-1,2-ditetradecanoylglycerol + Glycerol 3-phosphate => CMP + H+ + Phosphatidylglycerophosphate (ditetradecanoyl, n-C14:0) in the cytosol. Phosphatidylglycerol synthase (n-C14:0), encoded by WP_028973048.1.
- 1,2-Diacyl-sn-glycerol (dihexadecanoyl, n-C16:0) + ATP => ADP + H+ + 1,2-dihexadecanoyl-sn-glycerol 3-phosphate in the cytosol. Diacylglycerol kinase (n-C16:0) (EC 2.7.1.107), encoded by WP_028972491.1.
- CTP + H+ + 1,2-dihexadecanoyl-sn-glycerol 3-phosphate => CDP-1,2-dihexadecanoylglycerol + Diphosphate in the cytosol. CDP-diacylglycerol synthetase (n-C16:0) (EC 2.7.7.41), encoded by WP_028973148.1 or WP_083963650.1.
- CDP-1,2-dihexadecanoylglycerol + Glycerol 3-phosphate => CMP + H+ + Phosphatidylglycerophosphate (dihexadecanoyl, n-C16:0) in the cytosol. Phosphatidylglycerol synthase (n-C16:0) (EC 2.7.8.5), encoded by WP_028973048.1.
- 1,2-Diacyl-sn-glycerol (dihexadec-9-enoyl, n-C16:1) + ATP => ADP + H+ + 1,2-dihexadec-9-enoyl-sn-glycerol 3-phosphate in the cytosol. Diacylglycerol kinase (n-C16:1), encoded by WP_028972491.1.
- CTP + H+ + 1,2-dihexadec-9-enoyl-sn-glycerol 3-phosphate => CDP-1,2-dihexadec-9-enoylglycerol + Diphosphate in the cytosol. CDP-diacylglycerol synthetase (n-C16:1) (EC 2.7.7.41), encoded by WP_028973148.1 or WP_083963650.1.
- CDP-1,2-dihexadec-9-enoylglycerol + Glycerol 3-phosphate => CMP + H+ + Phosphatidylglycerophosphate (dihexadec-9-enoyl, n-C16:1) in the cytosol. Phosphatidylglycerol synthase (n-C16:1) (EC 2.7.8.5), encoded by WP_028973048.1.
- 1,2-Diacyl-sn-glycerol (dioctadecanoyl, n-C18:0) + ATP => ADP + H+ + 1,2-dioctadecanoyl-sn-glycerol 3-phosphate in the cytosol. Diacylglycerol kinase (n-C18:0), encoded by WP_028972491.1.
- CTP + H+ + 1,2-dioctadecanoyl-sn-glycerol 3-phosphate => CDP-1,2-dioctadecanoylglycerol + Diphosphate in the cytosol. CDP-diacylglycerol synthetase (n-C18:0) (EC 2.7.7.41), encoded by WP_028973148.1 or WP_083963650.1.
- CDP-1,2-dioctadecanoylglycerol + Glycerol 3-phosphate => CMP + H+ + Phosphatidylglycerophosphate (dioctadecanoyl, n-C18:0) in the cytosol. Phosphatidylglycerol synthase (n-C18:0) (EC 2.7.8.5), encoded by WP_028973048.1.
- 1,2-Diacyl-sn-glycerol (dioctadec-11-enoyl, n-C18:1) + ATP => ADP + H+ + 1,2-dioctadec-11-enoyl-sn-glycerol 3-phosphate in the cytosol. Diacylglycerol kinase (n-C18:1), encoded by WP_028972491.1.
- CTP + H+ + 1,2-dioctadec-11-enoyl-sn-glycerol 3-phosphate => CDP-1,2-dioctadec-11-enoylglycerol + Diphosphate in the cytosol. CDP-diacylglycerol synthetase (n-C18:1) (EC 2.7.7.41), encoded by WP_028973148.1 or WP_083963650.1.
- CDP-1,2-dioctadec-11-enoylglycerol + Glycerol 3-phosphate => CMP + H+ + Phosphatidylglycerophosphate (dioctadec-11-enoyl, n-C18:1) in the cytosol. Phosphatidylglycerol synthase (n-C18:1) (EC 2.7.8.5), encoded by WP_028973048.1.
- Sn-Glycero-3-phosphoethanolamine + H2O => Ethanolamine + Glycerol 3-phosphate + H+ in the cytosol. Glycerophosphodiester phosphodiesterase (Glycerophosphoethanolamine) (EC 3.1.4.46), encoded by WP_028972537.1.
- Dodecanoyl-ACP (n-C12:0ACP) + Glycerol 3-phosphate => 1-dodecanoyl-sn-glycerol 3-phosphate + Acyl carrier protein in the cytosol. Glycerol-3-phosphate acyltransferase (C12:0) (EC 2.3.1.15), no gene assigned.
- 1-dodecanoyl-sn-glycerol 3-phosphate + Dodecanoyl-ACP (n-C12:0ACP) => Acyl carrier protein + 1,2-didodecanoyl-sn-glycerol 3-phosphate in the cytosol. 1-tetradecanoyl-sn-glycerol 3-phosphate O-acyltransferase (n-C12:0) (EC 2.3.1.51), encoded by WP_028972819.1 or WP_037571220.1.
- Glycerol 3-phosphate + Myristoyl-ACP (n-C14:0ACP) => 1-tetradecanoyl-sn-glycerol 3-phosphate + Acyl carrier protein in the cytosol. Glycerol-3-phosphate acyltransferase (C14:0) (EC 2.3.1.15), no gene assigned.
- 1-tetradecanoyl-sn-glycerol 3-phosphate + Myristoyl-ACP (n-C14:0ACP) => Acyl carrier protein + 1,2-ditetradecanoyl-sn-glycerol 3-phosphate in the cytosol. 1-tetradecanoyl-sn-glycerol 3-phosphate O-acyltransferase (n-C14:0) (EC 2.3.1.51), encoded by WP_028972819.1 or WP_037571220.1.
- Glycerol 3-phosphate + Cis-tetradec-7-enoyl-[acyl-carrier protein] (n-C14:1) => 1-tetradec-7-enoyl-sn-glycerol 3-phosphate + Acyl carrier protein in the cytosol. Glycerol-3-phosphate acyltransferase (C14:1) (EC 2.3.1.15), no gene assigned.
- 1-tetradec-7-enoyl-sn-glycerol 3-phosphate + Cis-tetradec-7-enoyl-[acyl-carrier protein] (n-C14:1) => Acyl carrier protein + 1,2-ditetradec-7-enoyl-sn-glycerol 3-phosphate in the cytosol. 1-tetradec-7-enoyl-sn-glycerol 3-phosphate O-acyltransferase (n-C14:1) (EC 2.3.1.51), encoded by WP_028972819.1.
- CTP + H+ + 1,2-ditetradec-7-enoyl-sn-glycerol 3-phosphate => CDP-1,2-ditetradec-7-enoylglycerol + Diphosphate in the cytosol. CDP-diacylglycerol synthetase (n-C14:1) (EC 2.7.7.41), encoded by WP_083963650.1.
- CDP-1,2-ditetradec-7-enoylglycerol + H2O => CMP + 2 H+ + 1,2-ditetradec-7-enoyl-sn-glycerol 3-phosphate in the cytosol. CDP-Diacylglycerol pyrophostatase (n-C14:1) (EC 3.6.1.26), no gene assigned.
- Glycerol 3-phosphate + Palmitoyl-ACP (n-C16:0ACP) => 1-hexadecanoyl-sn-glycerol 3-phosphate + Acyl carrier protein in the cytosol. Glycerol-3-phosphate acyltransferase (C16:0) (EC 2.3.1.15), no gene assigned.
- 1-hexadecanoyl-sn-glycerol 3-phosphate + Palmitoyl-ACP (n-C16:0ACP) => Acyl carrier protein + 1,2-dihexadecanoyl-sn-glycerol 3-phosphate in the cytosol. 1-hexadecanoyl-sn-glycerol 3-phosphate O-acyltransferase (n-C16:0) (EC 2.3.1.51), encoded by WP_028972819.1 or WP_037571220.1 or WP_083963858.1.
- Glycerol 3-phosphate + Cis-hexadec-9-enoyl-[acyl-carrier protein] (n-C16:1) => 1-hexadec-9-enoyl-sn-glycerol 3-phosphate + Acyl carrier protein in the cytosol. Glycerol-3-phosphate acyltransferase (C16:1) (EC 2.3.1.15), no gene assigned.
- 1-hexadec-9-enoyl-sn-glycerol 3-phosphate + Cis-hexadec-9-enoyl-[acyl-carrier protein] (n-C16:1) => Acyl carrier protein + 1,2-dihexadec-9-enoyl-sn-glycerol 3-phosphate in the cytosol. 1-hexadec-7-enoyl-sn-glycerol 3-phosphate O-acyltransferase (n-C16:1) (EC 2.3.1.51), encoded by WP_028972819.1 or WP_037571220.1 or WP_083963858.1.
- Glycerol 3-phosphate + Octadecanoyl-ACP (n-C18:0ACP) => 1-octadecanoyl-sn-glycerol 3-phosphate + Acyl carrier protein in the cytosol. Glycerol-3-phosphate acyltransferase (C18:0) (EC 2.3.1.15), no gene assigned.
- 1-octadecanoyl-sn-glycerol 3-phosphate + Octadecanoyl-ACP (n-C18:0ACP) => Acyl carrier protein + 1,2-dioctadecanoyl-sn-glycerol 3-phosphate in the cytosol. 1-octadecanoyl-sn-glycerol 3-phosphate O-acyltransferase (n-C18:0) (EC 2.3.1.51), encoded by WP_028972819.1 or WP_037571220.1 or WP_083963858.1.
- Glycerol 3-phosphate + Cis-octadec-11-enoyl-[acyl-carrier protein] (n-C18:1) => 1-octadec-11-enoyl-sn-glycerol 3-phosphate + Acyl carrier protein in the cytosol. Glycerol-3-phosphate acyltransferase (C18:1) (EC 2.3.1.15), no gene assigned.
- 1-octadec-11-enoyl-sn-glycerol 3-phosphate + Cis-octadec-11-enoyl-[acyl-carrier protein] (n-C18:1) => Acyl carrier protein + 1,2-dioctadec-11-enoyl-sn-glycerol 3-phosphate in the cytosol. 1-octadec-7-enoyl-sn-glycerol 3-phosphate O-acyltransferase (n-C18:1) (EC 2.3.1.51), encoded by WP_028972819.1 or WP_037571220.1 or WP_083963858.1.
- Glycerol 3-phosphate + Nicotinamide adenine dinucleotide <=> Dihydroxyacetone phosphate + H+ + Nicotinamide adenine dinucleotide - reduced in the cytosol. Glycerol-3-phosphate dehydrogenase (NAD) (EC 1.1.1.94), encoded by WP_028974486.1 or WP_028974664.1.
- 2-tetradec-7-enoyl-sn-glycerol 3-phosphate + H2O => Glycerol 3-phosphate + 2 H+ + Tetradecenoate (n-C14:1) in the cytosol. Lysophospholipase L2 (2-acylglycerophosphotidate, n-C14:1) (EC 3.1.1.5), no gene assigned.
- 2-Acyl-sn-glycero-3-phosphoethanolamine (n-C14:1) + ATP + Tetradecenoate (n-C14:1) => AMP + Phosphatidylethanolamine (ditetradec-7-enoyl, n-C14:1) + Diphosphate in the cytosol. 2-acyl-glycerophospho-ethanolamine acyltransferase (n-C14:1), encoded by WP_028974817.1.
- 2-Acyl-sn-glycero-3-phosphoglycerol (n-C14:1) + ATP + Tetradecenoate (n-C14:1) => AMP + Phosphatidylglycerol (ditetradec-7-enoyl, n-C14:1) + Diphosphate in the cytosol. 2-acyl-glycerophospho-glycerol acyltransferase (n-C14:1), encoded by WP_028974817.1.
- 2-Acyl-sn-glycero-3-phosphoglycerol (n-C12:0) + H2O => Dodecanoate (n-C12:0) + Glycerophosphoglycerol + H+ in the cytosol. Lysophospholipase L2 (2-acylglycerophosphoglycerol, n-C12:0), no gene assigned.
- Glycerophosphoglycerol + H2O => Glycerol + Glycerol 3-phosphate + H+ in the cytosol. Glycerophosphodiester phosphodiesterase (Glycerophosphoglycerol) (EC 3.1.4.46), encoded by WP_028972537.1.
- 2-Acyl-sn-glycero-3-phosphoglycerol (n-C14:0) + H2O => Glycerophosphoglycerol + H+ + Tetradecanoate (n-C14:0) in the cytosol. Lysophospholipase L2 (2-acylglycerophosphoglycerol, n-C14:0), no gene assigned.
- 2-Acyl-sn-glycero-3-phosphoethanolamine (n-C14:0) + ATP + Tetradecanoate (n-C14:0) => AMP + Phosphatidylethanolamine (ditetradecanoyl, n-C14:0) + Diphosphate in the cytosol. 2-acyl-glycerophospho-ethanolamine acyltransferase (n-C14:0), encoded by WP_028974817.1.
- 2-Acyl-sn-glycero-3-phosphoglycerol (n-C14:0) + ATP + Tetradecanoate (n-C14:0) => AMP + Phosphatidylglycerol (ditetradecanoyl, n-C14:0) + Diphosphate in the cytosol. 2-acyl-glycerophospho-glycerol acyltransferase (n-C14:0), encoded by WP_028974817.1.
- 2-Acyl-sn-glycero-3-phosphoglycerol (n-C16:1) + H2O => Glycerophosphoglycerol + H+ + Hexadecenoate (n-C16:1) in the cytosol. Lysophospholipase L2 (2-acylglycerophosphoglycerol, n-C16:1), no gene assigned.
- 2-Acyl-sn-glycero-3-phosphoethanolamine (n-C16:1) + ATP + Hexadecenoate (n-C16:1) => AMP + Phosphatidylethanolamine (dihexadec-9enoyl, n-C16:1) + Diphosphate in the cytosol. 2-acyl-glycerophospho-ethanolamine acyltransferase (n-C16:1), encoded by WP_028974817.1.
- 2-Acyl-sn-glycero-3-phosphoglycerol (n-C16:1) + ATP + Hexadecenoate (n-C16:1) => AMP + Phosphatidylglycerol (dihexadec-9-enoyl, n-C16:1) + Diphosphate in the cytosol. 2-acyl-glycerophospho-glycerol acyltransferase (n-C16:1), encoded by WP_028974817.1.
- 2-Acyl-sn-glycero-3-phosphoglycerol (n-C18:0) + H2O => Glycerophosphoglycerol + H+ + Octadecanoate (n-C18:0) in the cytosol. Lysophospholipase L2 (2-acylglycerophosphoglycerol, n-C18:0), no gene assigned.
- 2-Acyl-sn-glycero-3-phosphoethanolamine (n-C18:0) + ATP + Octadecanoate (n-C18:0) => AMP + Phosphatidylethanolamine (dioctadecanoyl, n-C18:0) + Diphosphate in the cytosol. 2-acyl-glycerophospho-ethanolamine acyltransferase (n-C18:0) (EC 2.3.1.40), encoded by WP_028974817.1.
- 2-Acyl-sn-glycero-3-phosphoglycerol (n-C18:0) + ATP + Octadecanoate (n-C18:0) => AMP + Phosphatidylglycerol (dioctadecanoyl, n-C18:0) + Diphosphate in the cytosol. 2-acyl-glycerophospho-glycerol acyltransferase (n-C18:0), encoded by WP_028974817.1.
- 2-Acyl-sn-glycero-3-phosphoglycerol (n-C18:1) + H2O => Glycerophosphoglycerol + H+ + Octadecenoate (n-C18:1) in the cytosol. Lysophospholipase L2 (2-acylglycerophosphoglycerol, n-C18:1), no gene assigned.
- 2-Acyl-sn-glycero-3-phosphoethanolamine (n-C18:1) + ATP + Octadecenoate (n-C18:1) => AMP + Phosphatidylethanolamine (dioctadec-11-enoyl, n-C18:1) + Diphosphate in the cytosol. 2-acyl-glycerophospho-ethanolamine acyltransferase (n-C18:1), encoded by WP_028974817.1.
- 2-Acyl-sn-glycero-3-phosphoglycerol (n-C18:1) + ATP + Octadecenoate (n-C18:1) => AMP + Phosphatidylglycerol (dioctadec-11-enoyl, n-C18:1) + Diphosphate in the cytosol. 2-acyl-glycerophospho-glycerol acyltransferase (n-C18:1), encoded by WP_028974817.1.
- H2O + 1,2-didodecanoyl-sn-glycerol 3-phosphate => 1,2-Diacyl-sn-glycerol (didodecanoyl, n-C12:0) + Phosphate in the periplasm. Phosphatidate phosphatase (periplasmic, n-C12:0), no gene assigned.
- H2O + 1,2-ditetradecanoyl-sn-glycerol 3-phosphate => 1,2-Diacyl-sn-glycerol (ditetradecanoyl, n-C14:0) + Phosphate in the periplasm. Phosphatidate phosphatase (periplasmic, n-C14:0), no gene assigned.
- H2O + 1,2-dihexadecanoyl-sn-glycerol 3-phosphate => 1,2-Diacyl-sn-glycerol (dihexadecanoyl, n-C16:0) + Phosphate in the periplasm. Phosphatidate phosphatase (periplasmic, n-C16:0) (EC 3.1.3.4), no gene assigned.
- H2O + 1,2-dihexadec-9-enoyl-sn-glycerol 3-phosphate => 1,2-Diacyl-sn-glycerol (dihexadec-9-enoyl, n-C16:1) + Phosphate in the periplasm. Phosphatidate phosphatase (periplasmic, n-C16:1), no gene assigned.
- H2O + 1,2-dioctadecanoyl-sn-glycerol 3-phosphate => 1,2-Diacyl-sn-glycerol (dioctadecanoyl, n-C18:0) + Phosphate in the periplasm. Phosphatidate phosphatase (periplasmic, n-C18:0), no gene assigned.
- H2O + 1,2-dioctadec-11-enoyl-sn-glycerol 3-phosphate => 1,2-Diacyl-sn-glycerol (dioctadec-11-enoyl, n-C18:1) + Phosphate in the periplasm. Phosphatidate phosphatase (periplasmic, n-C18:1), no gene assigned.
- H2O + Phosphatidylglycerophosphate (didodecanoyl, n-C12:0) => Phosphatidylglycerol (didodecanoyl, n-C12:0) + Phosphate in the periplasm. Phosphatidylglycerol phosphate phosphatase (periplasm, n-C14:0) (EC 3.1.3.27), no gene assigned.
- H2O + Phosphatidylglycerol (didodecanoyl, n-C12:0) => 2-Acyl-sn-glycero-3-phosphoglycerol (n-C12:0) + Dodecanoate (n-C12:0) + H+ in the periplasm. Phospholipase A1 (phosphatidylglycerol, n-C12:0) (periplasm), no gene assigned.
- H2O + Phosphatidylglycerophosphate (ditetradecanoyl, n-C14:0) => Phosphatidylglycerol (ditetradecanoyl, n-C14:0) + Phosphate in the periplasm. Phosphatidylglycerol phosphate phosphatase (periplasm, n-C14:0), no gene assigned.
- H2O + Phosphatidylglycerol (ditetradecanoyl, n-C14:0) => 2-Acyl-sn-glycero-3-phosphoglycerol (n-C14:0) + H+ + Tetradecanoate (n-C14:0) in the periplasm. Phospholipase A1 (phosphatidylglycerol, n-C14:0) (periplasm), no gene assigned.
- H2O + Phosphatidylglycerophosphate (dihexadecanoyl, n-C16:0) => Phosphatidylglycerol (dihexadecanoyl, n-C16:0) + Phosphate in the periplasm. Phosphatidylglycerol phosphate phosphatase (periplasm, n-C16:0) (EC 3.1.3.27), no gene assigned.
- H2O + Phosphatidylglycerol (dihexadecanoyl, n-C16:0) => 2-Acyl-sn-glycero-3-phosphoglycerol (n-C16:0) + H+ + Hexadecanoate (n-C16:0) in the periplasm. Phospholipase A1 (phosphatidylglycerol, n-C16:0) (periplasm), no gene assigned.
- H2O + Phosphatidylglycerol (dihexadecanoyl, n-C16:0) => 1-Acyl-sn-glycero-3-phosphoglycerol (n-C16:0) + H+ + Hexadecanoate (n-C16:0) in the periplasm. Phospholipase A2 (phosphatidylglycerol, n-C16:0) (periplasm), no gene assigned.
- 1-Acyl-sn-glycero-3-phosphoglycerol (n-C16:0) + H2O => Glycerophosphoglycerol + H+ + Hexadecanoate (n-C16:0) in the periplasm. Lysophospholipase L1 (2-acylglycerophosphoglycerol, n-C16:0) (periplasm), no gene assigned.
- H2O + Phosphatidylglycerophosphate (dihexadec-9-enoyl, n-C16:1) => Phosphatidylglycerol (dihexadec-9-enoyl, n-C16:1) + Phosphate in the periplasm. Phosphatidylglycerol phosphate phosphatase (periplasm, n-C16:1) (EC 3.1.3.27), no gene assigned.
- H2O + Phosphatidylglycerol (dihexadec-9-enoyl, n-C16:1) => 2-Acyl-sn-glycero-3-phosphoglycerol (n-C16:1) + H+ + Hexadecenoate (n-C16:1) in the periplasm. Phospholipase A1 (phosphatidylglycerol, n-C16:1) (periplasm), no gene assigned.
- H2O + Phosphatidylglycerophosphate (dioctadecanoyl, n-C18:0) => Phosphatidylglycerol (dioctadecanoyl, n-C18:0) + Phosphate in the periplasm. Phosphatidylglycerol phosphate phosphatase (periplasm, n-C18:0) (EC 3.1.3.27), no gene assigned.
- H2O + Phosphatidylglycerol (dioctadecanoyl, n-C18:0) => 2-Acyl-sn-glycero-3-phosphoglycerol (n-C18:0) + H+ + Octadecanoate (n-C18:0) in the periplasm. Phospholipase A1 (phosphatidylglycerol, n-C18:0) (periplasm), no gene assigned.
- H2O + Phosphatidylglycerophosphate (dioctadec-11-enoyl, n-C18:1) => Phosphatidylglycerol (dioctadec-11-enoyl, n-C18:1) + Phosphate in the periplasm. Phosphatidylglycerol phosphate phosphatase (periplasm, n-C18:1) (EC 3.1.3.27), no gene assigned.
- H2O + Phosphatidylglycerol (dioctadec-11-enoyl, n-C18:1) => 2-Acyl-sn-glycero-3-phosphoglycerol (n-C18:1) + H+ + Octadecenoate (n-C18:1) in the periplasm. Phospholipase A1 (phosphatidylglycerol, n-C18:1) (periplasm), no gene assigned.
- H2O + 1,2-ditetradec-7-enoyl-sn-glycerol 3-phosphate => 2-tetradec-7-enoyl-sn-glycerol 3-phosphate + Tetradecenoate (n-C14:1) in the periplasm. Phospholipase A1 (phosphatidate, n-C14:1) (periplasm) (EC 3.1.1.32), no gene assigned.
- H2O + Phosphatidylethanolamine (didodecanoyl, n-C12:0) => 2-Acyl-sn-glycero-3-phosphoethanolamine (n-C12:0) + Dodecanoate (n-C12:0) + H+ in the periplasm. Phospholipase A1 (phosphatidylethanolamine, n-C12:0) (periplasm), no gene assigned.
- H2O + Phosphatidylethanolamine (ditetradecanoyl, n-C14:0) => 2-Acyl-sn-glycero-3-phosphoethanolamine (n-C14:0) + H+ + Tetradecanoate (n-C14:0) in the periplasm. Phospholipase A1 (phosphatidylethanolamine, n-C14:0) (periplasm), no gene assigned.
- H2O + Phosphatidylethanolamine (ditetradec-7-enoyl, n-C14:1) => 2-Acyl-sn-glycero-3-phosphoethanolamine (n-C14:1) + H+ + Tetradecenoate (n-C14:1) in the periplasm. Phospholipase A1 (phosphatidylethanolamine, n-C14:1) (periplasm), no gene assigned.
- H2O + Phosphatidylethanolamine (dihexadecanoyl, n-C16:0) => 2-Acyl-sn-glycero-3-phosphoethanolamine (n-C16:0) + H+ + Hexadecanoate (n-C16:0) in the periplasm. Phospholipase A1 (phosphatidylethanolamine, n-C16:0) (periplasm) (EC 3.1.1.32), no gene assigned.
- H2O + Phosphatidylethanolamine (dihexadec-9enoyl, n-C16:1) => 2-Acyl-sn-glycero-3-phosphoethanolamine (n-C16:1) + H+ + Hexadecenoate (n-C16:1) in the periplasm. Phospholipase A1 (phosphatidylethanolamine, n-C16:1) (periplasm), no gene assigned.
- H2O + Phosphatidylethanolamine (dioctadecanoyl, n-C18:0) => 2-Acyl-sn-glycero-3-phosphoethanolamine (n-C18:0) + H+ + Octadecanoate (n-C18:0) in the periplasm. Phospholipase A1 (phosphatidylethanolamine, n-C18:0) (periplasm) (EC 3.1.1.32), no gene assigned.
- H2O + Phosphatidylethanolamine (dioctadec-11-enoyl, n-C18:1) => 2-Acyl-sn-glycero-3-phosphoethanolamine (n-C18:1) + H+ + Octadecenoate (n-C18:1) in the periplasm. Phospholipase A1 (phosphatidylethanolamine, n-C18:1) (periplasm), no gene assigned.
- H2O + Phosphatidylglycerol (ditetradec-7-enoyl, n-C14:1) => 2-Acyl-sn-glycero-3-phosphoglycerol (n-C14:1) + H+ + Tetradecenoate (n-C14:1) in the periplasm. Phospholipase A1 (phosphatidylglycerol, n-C14:1) (periplasm), no gene assigned.

Subsystem: Glycerophospholipid metabolism